UMP biosynthesis via salvage pathway in Corallococcus exercitus

Class: Pyrimidine metabolism. Proteins placed by automatic annotation (unreviewed entries).

Sub-pathway: UMP from uracil
Step 1 of 1: uracil phosphoribosyltransferase (EC 2.4.2.9). Genes: upp (HMI49_27320, A0A3A8IAU3)
  UMP + diphosphate = 5-phospho-alpha-D-ribose 1-diphosphate + uracil [RHEA:13017]

Sub-pathway: UMP from uridine
Step 1 of 1: uridine/cytidine kinase (EC 2.7.1.48). Genes: udk (HMI49_23450, A0A3A8HX35)
  uridine + ATP = UMP + ADP + H(+) [RHEA:16825]
  cytidine + ATP = CMP + ADP + H(+) [RHEA:24674]
